Organism: Collimonas arenae. Proteins placed by automatic annotation (unreviewed entries).

Member: cytochrome-c oxidase (EC 7.1.1.9). Genes: LT85_0605 (A0A0A1F7M2), coxN (LT85_3063, A0A0A1FCK7), ctaD (CAter282_0513, A0A127QE33), ccoN (CAter282_2249, A0A127QIW0), ctaD (CAter282_2763, A0A127QKA2)
  4 Fe(II)-[cytochrome c] + O2 + 8 H(+)(in) = 4 Fe(III)-[cytochrome c] + 2 H2O + 4 H(+)(out) [RHEA:11436]
Other members. Genes: ccoP (CAter282_2252, A0A127QK96)

Pathway: oxidative phosphorylation (energy metabolism) in Collimonas arenae.
